# Fga
Organism: Rattus norvegicus (translated from human by orthology)
Identifier: P06399
Protein name: Fibrinogen alpha chain

Regulation collected from pathway and interaction resources:
1. Phosphorylation at Ser526 by Csnk2a1 [HPRD, PhosphoSite, phosphoELM]